# Fructose and mannose metabolism - Kibdelosporangium phytohabitans
KEGG pathway kphy00051
Organism: Kibdelosporangium phytohabitans (Prokaryotes > Bacteria > Actinomycetota > Kibdelosporangium)
The steps and any description are KEGG's general ones. This genome's genes are matched to them by orthology.
Class: Metabolism > Carbohydrate metabolism

[GDP-Man biosynthesis, Fru-6P => GDP-Man (module M01000, complete in this genome)]
Step 1: D-Fructose 6-phosphate <=> D-Mannose 6-phosphate. D-Mannose 6-phosphate <=> D-Fructose 6-phosphate (R00772, EC 5.3.1.8). Catalysed by mannose-6-phosphate isomerase: AOZ06_45990, AOZ06_48095.
Step 2: D-Mannose 6-phosphate <=> D-Mannose 1-phosphate (R01818, EC 5.4.2.8). Catalysed by phosphomannomutase: manB (AOZ06_48110), AOZ06_48590.
Step 3: D-Mannose 1-phosphate => GDP-mannose. GTP + D-Mannose 1-phosphate <=> Diphosphate + GDP-mannose (R00885, EC 2.7.7.13). Catalysed by mannose-1-phosphate guanylyltransferase: AOZ06_48170.

[Further reactions]
D-Fructose => D-Fructose 6-phosphate. ATP + D-Fructose <=> ADP + D-Fructose 6-phosphate (R00760, EC 2.7.1.4). Catalysed by fructokinase: AOZ06_03395.
D-Fructose 6-phosphate => D-Fructose 1,6-bisphosphate. ATP + D-Fructose 6-phosphate <=> ADP + D-Fructose 1,6-bisphosphate (R00756, EC 2.7.1.11). Catalysed by ATP-dependent phosphofructokinase / diphosphate-dependent phosphofructokinase: AOZ06_13660.
D-Fructose 1,6-bisphosphate => D-Fructose 6-phosphate. D-Fructose 1,6-bisphosphate + H2O <=> D-Fructose 6-phosphate + Orthophosphate (R00762, EC 3.1.3.11). Catalysed by fructose-1,6-bisphosphatase II: AOZ06_06425.
D-Fructose 6-phosphate <=> D-Fructose 1,6-bisphosphate. Diphosphate + D-Fructose 6-phosphate <=> Orthophosphate + D-Fructose 1,6-bisphosphate (R00764, EC 2.7.1.90). Catalysed by ATP-dependent phosphofructokinase / diphosphate-dependent phosphofructokinase: AOZ06_13660.
D-Fructose 1,6-bisphosphate <=> D-Glyceraldehyde 3-phosphate. D-Fructose 1,6-bisphosphate <=> Glycerone phosphate + D-Glyceraldehyde 3-phosphate (R01068, EC 4.1.2.13). Catalysed by fructose-bisphosphate aldolase, class II: AOZ06_27595, AOZ06_51940.
D-Glyceraldehyde 3-phosphate <=> Glycerone phosphate (R01015, EC 5.3.1.1). Catalysed by triosephosphate isomerase (TIM): AOZ06_36435.
D-Fructose 1-phosphate <=> Glycerone phosphate + D-Glyceraldehyde (R02568, EC 4.1.2.13). Catalysed by fructose-bisphosphate aldolase, class II: AOZ06_27595, AOZ06_51940.
D-Fructose 1-phosphate => D-Fructose 1,6-bisphosphate. ATP + D-Fructose 1-phosphate <=> ADP + D-Fructose 1,6-bisphosphate (R13203, EC 2.7.1.56). Catalysed by 1-phosphofructokinase: AOZ06_25010, AOZ06_35235.
1,4-beta-D-Mannan => D-Mannose. 1,4-beta-D-Mannan + (n-1) H2O <=> n D-Mannose (R01332, EC 3.2.1.78). Catalysed by mannan endo-1,4-beta-mannosidase: AOZ06_45685, AOZ06_50960.
L-Rhamnose <=> L-Rhamnulose (R02437, EC 5.3.1.14). Catalysed by L-rhamnose isomerase / sugar isomerase: AOZ06_20890.
L-Rhamnulose => L-Rhamnulose 1-phosphate. ATP + L-Rhamnulose <=> ADP + L-Rhamnulose 1-phosphate (R03014, EC 2.7.1.5). Catalysed by rhamnulokinase: AOZ06_20880.
D-Sorbitol <=> D-Fructose. D-Sorbitol + NAD+ <=> D-Fructose + NADH + H+ (R00875, EC 1.1.1.14). Catalysed by L-iditol 2-dehydrogenase: AOZ06_35255.
alpha-D-Glucose <=> D-Fructose (R00878, EC 5.3.1.5). Catalysed by xylose isomerase: AOZ06_21175.
L-Fucose <=> L-Fuculose (R03163, EC 5.3.1.25, 5.3.1.3). Catalysed by L-fucose/D-arabinose isomerase: AOZ06_41080.
D-Allose 6-phosphate <=> D-Allulose 6-phosphate (R09030, EC 5.3.1.6). Catalysed by ribose 5-phosphate isomerase B: AOZ06_01315, AOZ06_11340.
L-Fucose => L-Fucono-1,5-lactone. L-Fucose + NAD+ <=> L-Fucono-1,5-lactone + NADH + H+ (R08926, EC 1.1.1.122). Catalysed by D-threo-aldose 1-dehydrogenase: AOZ06_34245, AOZ06_35495.
L-Fucono-1,5-lactone => L-Fuconate. L-Fucono-1,5-lactone + H2O <=> L-Fuconate (R10689, EC 3.1.1.120). Catalysed by L-fucono-1,5-lactonase: AOZ06_35490.
L-Fuconate => 2-Dehydro-3-deoxy-L-fuconate. L-Fuconate <=> 2-Dehydro-3-deoxy-L-fuconate + H2O (R03688, EC 4.2.1.68). Catalysed by L-fuconate dehydratase: AOZ06_35525.
Mannitol => D-Mannitol 1-phosphate. Protein N(pi)-phospho-L-histidine + Mannitol <=> Protein histidine + D-Mannitol 1-phosphate (R02704, EC 2.7.1.197). Catalysed by mannitol PTS system EIIA component: AOZ06_35250; mannitol PTS system EIICBA or EIICB component: AOZ06_35240.

[Compounds on the reference map, across all species]
D-Fructose 6-phosphate; D-Fructose; GDP-mannose; Glycerone phosphate; D-Glyceraldehyde 3-phosphate; D-Mannose; (S)-Lactate; L-Sorbose; alpha-D-Glucose; D-Mannose 6-phosphate; GDP-L-fucose; D-Fructose 1,6-bisphosphate; Mannitol; (S)-Lactaldehyde; Mannan; L-Rhamnose; D-Glyceraldehyde; D-Mannose 1-phosphate; D-Mannitol 1-phosphate; beta-D-Fructose 2,6-bisphosphate; D-Sorbitol; L-Rhamnulose; GDP-D-mannuronate; L-Fucose; D-Fructose 1-phosphate; Sorbitol 6-phosphate; L-Fuculose 1-phosphate; L-Rhamnulose 1-phosphate; GDP-4-dehydro-6-deoxy-D-mannose; Fructan; D-Allose; L-Fuconate; L-Fuculose; (Alginate)n; L-Rhamnonate; L-Rhamnofuranose; 1,4-beta-D-Mannan; Sorbose 1-phosphate; D-Allose 6-phosphate; GDP-6-deoxy-D-talose; L-Fucose 1-phosphate; L-Rhamnono-1,4-lactone; GDP-6-deoxy-D-mannose; beta-D-Fructose 2-phosphate; 2-Dehydro-3-deoxy-L-fuconate; 2-Dehydro-3-deoxy-L-rhamnonate; (beta-D-Mannuronate)n; Oligouronide with 4-deoxy-alpha-L-erythro-hex-4-enopyranuronosyl group; ADP-mannose; 2-(alpha-D-Mannosyl)-3-phosphoglycerate; 2-O-(alpha-D-Mannosyl)-D-glycerate; L-Fucono-1,5-lactone; D-Allulose 6-phosphate; 2,4-Diketo-3-deoxy-L-fuconate; beta-L-Fucopyranose

[Modules complete in this genome]
GDP-Man biosynthesis, Fru-6P => GDP-Man (M01000)

[Related pathways]
Glycolysis / Gluconeogenesis; Galactose metabolism; Ascorbate and aldarate metabolism; Amino sugar and nucleotide sugar metabolism; Pyruvate metabolism
